Organism: Carica papaya
Source: PlantRegMap
Method: promoter scan with the factor's binding motif, no further support

Genes with the motif in their promoter (341):
evm.TU.supercontig_261.4 evm.TU.contig_36842 evm.TU.supercontig_4.20 evm.TU.supercontig_95.72 evm.TU.supercontig_356.1 evm.TU.supercontig_1878.1 evm.TU.supercontig_34.90 evm.TU.supercontig_13.103 evm.TU.supercontig_100.30 evm.TU.supercontig_20.108 evm.TU.supercontig_95.57 evm.TU.supercontig_70.59 evm.TU.supercontig_120.19 evm.TU.supercontig_80.26 evm.TU.supercontig_49.122 evm.TU.supercontig_184.10 evm.TU.contig_34218 evm.TU.contig_46171 evm.TU.supercontig_72.45 evm.TU.supercontig_94.13 evm.TU.supercontig_71.62 evm.TU.supercontig_127.16 evm.TU.supercontig_27.74 evm.TU.supercontig_69.35 evm.TU.supercontig_18.243
evm.TU.supercontig_1047.1 evm.TU.contig_44828 evm.TU.supercontig_64.64 evm.TU.contig_47057 evm.TU.supercontig_140.21 evm.TU.supercontig_847.3 evm.TU.supercontig_40.6 evm.TU.supercontig_1.285 evm.TU.supercontig_160.9 evm.TU.supercontig_33.96 evm.TU.supercontig_9.256 gevm.TU.contig_30463.5 evm.TU.supercontig_109.36 gevm.TU.contig_28877.3 evm.TU.supercontig_4.121 evm.TU.supercontig_24.23 evm.TU.supercontig_74.27 evm.TU.supercontig_74.22 evm.TU.supercontig_34.15 evm.TU.supercontig_898.2 evm.TU.supercontig_1655.2 evm.TU.supercontig_332.6 evm.TU.supercontig_15.134 evm.TU.supercontig_2.415 evm.TU.supercontig_170.30
evm.TU.supercontig_15.4 evm.TU.supercontig_84.13 evm.TU.supercontig_96.23 evm.TU.supercontig_182.28 evm.TU.supercontig_232.8 evm.TU.supercontig_0.150 evm.TU.supercontig_201.2 evm.TU.supercontig_99.23 evm.TU.supercontig_61.33 evm.TU.supercontig_123.20 evm.TU.supercontig_1077.4 evm.TU.supercontig_49.120 evm.TU.supercontig_87.9 evm.TU.supercontig_62.144 evm.TU.supercontig_147.18 evm.TU.supercontig_81.3 evm.TU.supercontig_221.21 evm.TU.supercontig_111.47 evm.TU.contig_31245 evm.TU.supercontig_4.208 evm.TU.supercontig_182.11 evm.TU.supercontig_29.48 evm.TU.supercontig_9.171 evm.TU.supercontig_10.261 evm.TU.supercontig_122.46
evm.TU.supercontig_49.91 evm.TU.supercontig_44.132 evm.TU.supercontig_37.54 evm.TU.supercontig_70.73 evm.TU.supercontig_82.74 evm.TU.supercontig_5.50 evm.TU.supercontig_0.114 evm.TU.supercontig_65.86 evm.TU.supercontig_94.40 evm.TU.supercontig_3.483 evm.TU.supercontig_12.89 evm.TU.supercontig_1727.1 evm.TU.supercontig_170.50 evm.TU.supercontig_26.158 evm.TU.supercontig_5007.1 evm.TU.contig_32472 evm.TU.supercontig_16.37 evm.TU.supercontig_2.423 evm.TU.supercontig_25.60 evm.TU.contig_27813 evm.TU.supercontig_35.62 evm.TU.supercontig_7.112 evm.TU.supercontig_131.77 evm.TU.supercontig_104.52 evm.TU.supercontig_663.1
evm.TU.supercontig_49.89 evm.TU.supercontig_98.43 evm.TU.supercontig_82.52 evm.TU.supercontig_542.2 evm.TU.supercontig_47.9 evm.TU.supercontig_32.72 evm.TU.supercontig_83.18 evm.TU.supercontig_19.139 evm.TU.supercontig_750.1 evm.TU.supercontig_7.17 evm.TU.supercontig_54.18 evm.TU.contig_37181 evm.TU.contig_40875 evm.TU.supercontig_2198.1 evm.TU.supercontig_26.165 evm.TU.supercontig_29.15 evm.TU.supercontig_616.1 evm.TU.supercontig_97.104 evm.TU.supercontig_131.27 evm.TU.supercontig_182.27 evm.TU.supercontig_48.56 evm.TU.supercontig_46.78 evm.TU.supercontig_4.145 evm.TU.supercontig_266.4 evm.TU.supercontig_62.110
evm.TU.contig_42598 evm.TU.contig_41190 evm.TU.contig_47546 evm.TU.supercontig_17.168 evm.TU.supercontig_83.83 evm.TU.supercontig_4.93 evm.TU.supercontig_18.97 gevm.TU.contig_31093.6 evm.TU.supercontig_103.92 evm.TU.supercontig_161.32 evm.TU.contig_36005 evm.TU.supercontig_27.102 evm.TU.supercontig_43.83 evm.TU.supercontig_1084.3 evm.TU.supercontig_176.10 evm.TU.supercontig_52.74 gevm.TU.contig_25364.2 evm.TU.supercontig_2508.1 evm.TU.supercontig_2228.3 evm.TU.supercontig_1652.2 evm.TU.supercontig_126.52 evm.TU.supercontig_1.214 evm.TU.supercontig_63.11 evm.TU.supercontig_63.36 evm.TU.supercontig_106.5
evm.TU.supercontig_123.1 evm.TU.supercontig_117.6 evm.TU.supercontig_126.51 evm.TU.supercontig_12.190 evm.TU.supercontig_35.78 evm.TU.supercontig_66.24 evm.TU.supercontig_282.4 evm.TU.supercontig_97.68 evm.TU.supercontig_357.8 evm.TU.supercontig_20.31 evm.TU.supercontig_104.29 evm.TU.supercontig_27.142 evm.TU.supercontig_2.212 evm.TU.supercontig_72.48 evm.TU.supercontig_28.131 evm.TU.supercontig_76.59 evm.TU.supercontig_2215.3 evm.TU.supercontig_354.2 evm.TU.supercontig_807.1 evm.TU.supercontig_344.2 evm.TU.supercontig_45.58 evm.TU.supercontig_19.163 evm.TU.supercontig_14.27 evm.TU.supercontig_23.78 evm.TU.supercontig_30.39
evm.TU.supercontig_136.36 evm.TU.supercontig_189.9 evm.TU.supercontig_1135.2 evm.TU.supercontig_51.118 evm.TU.supercontig_27.73 evm.TU.contig_39194 evm.TU.supercontig_79.36 evm.TU.supercontig_25.137 evm.TU.supercontig_357.3 evm.TU.supercontig_94.2 evm.TU.contig_44847 evm.TU.supercontig_683.2 evm.TU.supercontig_5.85 evm.TU.contig_37877 evm.TU.supercontig_5.292 evm.TU.supercontig_25.143 evm.TU.supercontig_94.57 evm.TU.supercontig_3303.1 evm.TU.supercontig_39.115 evm.TU.supercontig_9.244 evm.TU.supercontig_75.12 evm.TU.supercontig_350.2 evm.TU.supercontig_608.1 evm.TU.supercontig_13.203 evm.TU.supercontig_150.26
evm.TU.supercontig_86.68 evm.TU.supercontig_2.179 evm.TU.supercontig_47.38 evm.TU.supercontig_0.9 evm.TU.supercontig_2.369 evm.TU.contig_39355 evm.TU.supercontig_8.244 evm.TU.supercontig_5007.2 evm.TU.contig_43469 evm.TU.supercontig_59.26 evm.TU.contig_34290 gevm.TU.contig_29302.2 gevm.TU.contig_31024.1 evm.TU.supercontig_25.80 evm.TU.supercontig_23.38 evm.TU.supercontig_14.146 evm.TU.supercontig_2.275 evm.TU.supercontig_71.21 evm.TU.supercontig_4.106 evm.TU.supercontig_4.197 evm.TU.contig_36647 evm.TU.supercontig_807.2 evm.TU.supercontig_34.30 evm.TU.supercontig_16.142 evm.TU.supercontig_158.7
evm.TU.supercontig_49.143 evm.TU.supercontig_109.34 evm.TU.supercontig_192.18 evm.TU.supercontig_277.12 evm.TU.supercontig_33.131 evm.TU.supercontig_200.3 evm.TU.supercontig_55.144 evm.TU.contig_40192 evm.TU.contig_40706 evm.TU.supercontig_36.28 evm.TU.supercontig_533.2 evm.TU.supercontig_3104.1 evm.TU.supercontig_50.105 evm.TU.supercontig_28.118 evm.TU.supercontig_1.415 evm.TU.supercontig_1153.1 gevm.TU.contig_25364.5 evm.TU.supercontig_76.10 evm.TU.supercontig_27.107 evm.TU.supercontig_16.113 evm.TU.supercontig_27.50 evm.TU.supercontig_43.35 evm.TU.supercontig_14.168 evm.TU.supercontig_121.6 evm.TU.supercontig_27.149
evm.TU.supercontig_247.1 evm.TU.supercontig_6.7 evm.TU.supercontig_112.10 evm.TU.supercontig_79.58 evm.TU.supercontig_79.47 evm.TU.supercontig_56.69 evm.TU.supercontig_1690.1 evm.TU.supercontig_35.40 evm.TU.supercontig_124.15 evm.TU.supercontig_17.128 evm.TU.supercontig_22.79 evm.TU.contig_40554 evm.TU.supercontig_64.132 evm.TU.supercontig_189.10 evm.TU.supercontig_2.414 evm.TU.supercontig_4082.1 evm.TU.supercontig_1.157 evm.TU.supercontig_99.11 evm.TU.supercontig_64.97 evm.TU.supercontig_25.13 evm.TU.supercontig_4.129 evm.TU.supercontig_211.18 evm.TU.supercontig_12.83 evm.TU.supercontig_13.231 evm.TU.supercontig_13.154
evm.TU.supercontig_10.272 evm.TU.supercontig_53.14 evm.TU.supercontig_413.3 evm.TU.supercontig_249.10 evm.TU.supercontig_72.6 evm.TU.contig_44548 evm.TU.supercontig_212.15 evm.TU.supercontig_11.72 evm.TU.supercontig_1164.1 evm.TU.supercontig_10.11 evm.TU.supercontig_8.66 evm.TU.supercontig_892.2 evm.TU.supercontig_32.142 evm.TU.supercontig_219.2 evm.TU.supercontig_423.5 evm.TU.supercontig_3.469 evm.TU.supercontig_2750.2 evm.TU.supercontig_53.60 evm.TU.supercontig_748.2 evm.TU.supercontig_63.32 evm.TU.supercontig_112.51 evm.TU.supercontig_109.37 evm.TU.contig_35177 evm.TU.supercontig_73.52 evm.TU.supercontig_10.29
evm.TU.supercontig_13.290 evm.TU.supercontig_35.32 evm.TU.supercontig_66.122 evm.TU.supercontig_2.159 evm.TU.supercontig_15.108 evm.TU.supercontig_1.410 evm.TU.supercontig_64.67 evm.TU.supercontig_76.60 evm.TU.supercontig_83.13 evm.TU.contig_31200 evm.TU.supercontig_179.36 evm.TU.supercontig_0.135 evm.TU.supercontig_187.21 gevm.TU.contig_30463.4 evm.TU.supercontig_108.37 evm.TU.supercontig_59.1 evm.TU.supercontig_1456.1 evm.TU.supercontig_85.132 evm.TU.supercontig_2579.1 evm.TU.supercontig_51.37 evm.TU.supercontig_8.120 evm.TU.supercontig_1213.3 evm.TU.contig_45319 evm.TU.supercontig_52.153 evm.TU.supercontig_12.57
evm.TU.supercontig_42.54 evm.TU.supercontig_1258.4 evm.TU.supercontig_8.211 evm.TU.supercontig_30.38 evm.TU.supercontig_80.54 evm.TU.supercontig_540.1 evm.TU.supercontig_200.22 evm.TU.supercontig_22.34 evm.TU.supercontig_7.159 evm.TU.supercontig_16.15 evm.TU.supercontig_36.73 evm.TU.supercontig_1.11 evm.TU.supercontig_26.120 evm.TU.supercontig_7.222 evm.TU.supercontig_43.120 evm.TU.supercontig_179.43

Regulon: evm.TU.supercontig_120.33 targets
